Organism: Aureimonas flava. Proteins placed by automatic annotation (unreviewed entries).

Sub-pathway: glutaryl-CoA from L-lysine
Step 6 of 6: dihydrolipoyllysine-residue succinyltransferase (EC 2.3.1.61). Genes: odhB (D3218_05570, A0A3A1WPX2)
  N(6)-[(R)-dihydrolipoyl]-L-lysyl-[protein] + succinyl-CoA = N(6)-[(R)-S(8)-succinyldihydrolipoyl]-L-lysyl-[protein] + CoA [RHEA:15213]

Pathway: L-lysine degradation via saccharopine pathway (amino-acid degradation) in Aureimonas flava.
